Chorismate biosynthesis in Hoeflea phototrophica DFL-43

Class: Metabolic intermediate biosynthesis. Proteins placed by automatic annotation (unreviewed entries).

Sub-pathway: chorismate from D-erythrose 4-phosphate and phosphoenolpyruvate
Step 2 of 7: 3-dehydroquinate synthase (EC 4.2.3.4). Genes: aroB (HPDFL43_16986, A9D806)
  7-phospho-2-dehydro-3-deoxy-D-arabino-heptonate = 3-dehydroquinate + phosphate [RHEA:21968]
Step 3 of 7: 3-dehydroquinate dehydratase (EC 4.2.1.10). Genes: aroQ (HPDFL43_21192, A9DGN0)
  3-dehydroquinate = 3-dehydroshikimate + H2O [RHEA:21096]
Step 4 of 7: shikimate dehydrogenase (NADP(+)) (EC 1.1.1.25). Genes: aroE (HPDFL43_18717, A9CUQ9)
  shikimate + NADP(+) = 3-dehydroshikimate + NADPH + H(+) [RHEA:17737]
Step 5 of 7: shikimate kinase (EC 2.7.1.71). Genes: aroK (HPDFL43_16991, A9D808)
  shikimate + ATP = 3-phosphoshikimate + ADP + H(+) [RHEA:13121]
Step 6 of 7: 3-phosphoshikimate 1-carboxyvinyltransferase (EC 2.5.1.19). Genes: aroA (HPDFL43_19757, A9CW43)
  3-phosphoshikimate + phosphoenolpyruvate = 5-O-(1-carboxyvinyl)-3-phosphoshikimate + phosphate [RHEA:21256]
Step 7 of 7: chorismate synthase (EC 4.2.3.5). Genes: aroC (HPDFL43_03429, A9DDT1)
  5-O-(1-carboxyvinyl)-3-phosphoshikimate = chorismate + phosphate [RHEA:21020]
